Target: PRODH
Organism: Homo sapiens
Evidence: text mining, prediction, high-throughput screens or automatic expansion of pathway diagrams; not curated as such by hand
Identifier: O43272
Protein name: Proline dehydrogenase 1, mitochondrial

Text-mined or predicted regulation:
- KDM5B (Lysine-specific demethylase 5B) induces transcription of PRODH [ExTRI; PMID 18940788]
- Transcription factors without a cited paper, each regulates transcription of PRODH: CTCF, EGR1, HNF4A, MITF, TFAP2C [PAZAR, DoRothEA confidence D]; EP300 [ENCODE-distal]